# Apoptosis - multiple species - Epinephelus fuscoguttatus (brown-marbled grouper)
KEGG pathway efo04215
Organism: Epinephelus fuscoguttatus (brown-marbled grouper) (Eukaryotes > Animals > Fishes > other Teleostei)
Derived from the reference map by orthology, which does not show that the pathway is active here.
Class: Cellular Processes > Cell growth and death

Interactions and regulation (reference wiring, genes placed by orthology):
  Key: -> activation, -| inhibition, => induced expression, =| repressed expression, --- binding, -+- dissociation, ..> indirect effect, -/- lost interaction, ... state change.
  tnfrsf1a -> fadd
  fadd -> casp10/casp8/125902004 [CASP8]
  casp10/casp8/125902004 [CASP8] -> casp7/125905699 [CASP7]
  bida/bcl2l11 -| bcl2b group (bcl2b, bcl2l1, 125882016 [BCL2], 125889057 [BCL2L1])
  bcl2b group -| 125878877 [BAX] group (125878877 [BAX], 125879173 [BAX], 125900999 [BAX], zgc:153993)
  diabloa -| birc2 group (birc2, xiap, birc5a, birc5b)
  birc2 group -| casp9; casp7/125905699 [CASP7]; casp3a/casp3b
  casp9 -> casp7/125905699 [CASP7]; casp3a/casp3b
  125900377 [HTRA2] -| birc2 group
  septin4b/125898737 [SEPT4] -| birc2 group
  125900140 [CYC]/125903408 [CYC]/125905164 [CYC] -> apaf1
  apaf1 -> casp9
  mapk8b group (mapk8b, mapk9, mapk8a, mapk10) -> apaf1 (indirect effect)
  birc7 -| casp7/125905699 [CASP7]
  ngfra/ngfrb/nradd -> fadd

Genes:
  apaf1 (125882693): apoptotic protease-activating factor 1 [K02084]
  125878877: apoptosis regulator BAX [K02159]
  125879173: apoptosis regulator BAX [K02159]
  125900999: apoptosis regulator BAX [K02159]
  zgc:153993 (125901010): apoptosis regulator BAX [K02159]
  125882016: apoptosis regulator Bcl-2 [K02161]
  bcl2b (125901887): apoptosis regulator Bcl-2 [K02161]
  casp3a (125886058): caspase-3a [K02187; EC 3.4.22.56]
  casp3b (125894522): caspase-3b [K02187; EC 3.4.22.56]
  fadd (125900496): protein FADD [K02373]
  boka (125895360): Bcl-2-related ovarian killer protein [K02561]
  bokb (125902470): Bcl-2-related ovarian killer protein [K02561]
  ngfra (125879954): tumor necrosis factor receptor superfamily member 16 [K02583]
  ngfrb (125880891): nerve growth factor receptor b [K02583]
  nradd (125893652): tumor necrosis factor receptor superfamily member 16 [K02583]
  tnfrsf1a (125893142): tumor necrosis factor receptor superfamily member 1A [K03158]
  casp7 (125880448): caspase-7 [K04397; EC 3.4.22.60]
  125905699: caspase 7 [K04397; EC 3.4.22.60]
  casp10 (125899933): caspase-8 [K04398; EC 3.4.22.61]
  casp8 (125902003): caspase-8 [K04398; EC 3.4.22.61]
  125902004: caspase 8 [K04398; EC 3.4.22.61]
  casp9 (125892189): caspase-9 [K04399; EC 3.4.22.62]
  mapk8b (125880486): LOW QUALITY PROTEIN: mitogen-activated protein kinase 8 [K04440; EC 2.7.11.24]
  mapk9 (125894559): mitogen-activated protein kinase 9 [K04440; EC 2.7.11.24]
  mapk8a (125903016): mitogen-activated protein kinase 8 isoform X1 [K04440; EC 2.7.11.24]
  mapk10 (125905962): mitogen-activated protein kinase 10 isoform X1 [K04440; EC 2.7.11.24]
  125889057: Bcl-2-like 1 (apoptosis regulator Bcl-X) [K04570]
  bcl2l1 (125892460): bcl-2-like protein 1 [K04570]
  xiap (125894584): E3 ubiquitin-protein ligase XIAP [K04725; EC 2.3.2.27]
  bida (125886972): BH3 interacting domain death agonist isoform X1 [K04726]
  becn1 (125880444): beclin [K08334]
  125900377: HtrA serine peptidase 2 [K08669; EC 3.4.21.108]
  birc5a (125880727): baculoviral IAP repeat-containing protein 5a [K08731]
  birc5b (125891615): baculoviral IAP repeat-containing protein 5b [K08731]
  125900140: cytochrome c [K08738]
  125903408: cytochrome c [K08738]
  125905164: cytochrome c [K08738]
  diabloa (125888388): diablo, IAP-binding mitochondrial protein a isoform X1 [K10522]
  birc6 (125903941): baculoviral IAP repeat-containing protein 6 (apollon) [K10586; EC 2.3.2.23]
  birc2 (125898103): baculoviral IAP repeat-containing protein 2 [K16060]
  birc7 (125891104): baculoviral IAP repeat-containing protein 7/8 [K16061]
  bcl2l11 (125903298): bcl-2-like protein 11 [K16341]
  septin4b (125889066): septin 4b isoform X1 [K16943]
  125898737: septin 4 [K16943]
